One subsystem of AGORA2 Proteus vulgaris 08MAS1600, a genome-scale metabolic model of Proteus vulgaris 08MAS1600, version 2.01: 6 reactions and 7 genes.
Reactions are grouped by the subsystem they have in other AGORA2 strains.

1. Galactokinase, EC 2.7.1.6
   ATP + D-Galactose -> ADP + D-galactopyranose 1-phosphate + H+  (cytoplasm)
   Genes: Proteus_vulgaris_08MAS1600__.RAST.CDS.1944

2. Galactose-1-Phosphate Uridylyltransferase, EC 2.7.7.10, 2.7.7.64
   D-galactopyranose 1-phosphate + H+ + UTP <-> Diphosphate + UDP-D-galactose(2-)  (cytoplasm)
   Genes: Proteus_vulgaris_08MAS1600__.RAST.CDS.1943

3. UDPglucose 4-Epimerase, EC 5.1.3.2
   UDPglucose <-> UDP-D-galactose(2-)  (cytoplasm)
   Genes: Proteus_vulgaris_08MAS1600__.RAST.CDS.3133 or Proteus_vulgaris_08MAS1600__.RAST.CDS.1942

4. UDPglucose-Hexose-1-Phosphate Uridylyltransferase, EC 2.7.7.12
   D-galactopyranose 1-phosphate + UDPglucose <-> D-Glucose 1-phosphate + UDP-D-galactose(2-)  (cytoplasm)

5. UTP-Glucose-1-Phosphate Uridylyltransferase, EC 2.7.7.9
   D-Glucose 1-phosphate + H+ + UTP <-> Diphosphate + UDPglucose  (cytoplasm)
   Genes: Proteus_vulgaris_08MAS1600__.RAST.CDS.3054 or Proteus_vulgaris_08MAS1600__.RAST.CDS.589

6. Tagatose-bisphosphate aldolase, EC 4.1.2.40
   D-Tagatose 1,6-biphosphate <-> Dihydroxyacetone phosphate + Glyceraldehyde 3-phosphate  (cytoplasm)
   Genes: Proteus_vulgaris_08MAS1600__.RAST.CDS.1795

Subsystem: Galactose metabolism